Ribosome - Thermoanaerobacterium sp. RBIITD
KEGG pathway thed03010
Organism: Thermoanaerobacterium sp. RBIITD (Prokaryotes > Bacteria > Clostridia > Thermoanaerobacterium)
Projected from a reference pathway through KEGG orthologs, so not all of it need apply to this organism.
Only part of this genome's gene assignments is listed here.
Class: Genetic Information Processing > Translation

Genes:
- SAMN05660242_2954: large subunit ribosomal protein L21 [K02888]
- SAMN05660242_2055: small subunit ribosomal protein S11 [K02948]
- SAMN05660242_2023: small subunit ribosomal protein S12 [K02950]
- SAMN05660242_2037: SSU ribosomal protein S17P [K02961]
- SAMN05660242_3037: small subunit ribosomal protein S20 [K02968]
- SAMN05660242_2024: small subunit ribosomal protein S7 [K02992]
- SAMN05660242_2064: small subunit ribosomal protein S9 [K02996]
